MapMan bin: Protein modification > glycosylation > N-linked glycosylation > dolichol-phosphate-linked oligosaccharide precursor assembly > alpha-1,3-glucosyltransferase (ALG8)
Species: Arabidopsis thaliana
Database: MapMan bin assignment (PLAZA 5.0)
Identifier: 18.1.1.4.10
Parent bin: Protein modification > glycosylation > N-linked glycosylation > dolichol-phosphate-linked oligosaccharide precursor assembly

Genes assigned to this bin (1):
- AT2G44660 (ALG6, ALG8 glycosyltransferase family)
